Organism: Methylomonas methanica MC09, genome GCF_000214665.1 (Gammaproteobacteria); 40 of 67 orthologous groups of one pathway present.

- DusA, tRNA-dihydrouridine synthase (COG0042; EC 1.3.1.91): METME_RS05430 (WP_013817775.1, 323 aa), METME_RS07410 (WP_013818155.1, 325 aa)
  (1) 5,6-dihydrouridine(20) in tRNA + NADP(+) = uridine(20) in tRNA + NADPH + H(+). (2) 5,6-dihydrouridine(20) in tRNA + NAD(+) = uridine(20) in tRNA + NADH + H(+)
- MiaA, tRNA A37 N6-isopentenylltransferase MiaA (COG0324; EC 2.5.1.75): METME_RS13030 (WP_013819213.1, 311 aa)
  adenosine(37) in tRNA + dimethylallyl diphosphate = N(6)-dimethylallyladenosine(37) in tRNA + diphosphate
- MiaB, tRNA A37 methylthiotransferase MiaB (COG0621; EC 2.8.4.3): METME_RS07545 (WP_013818182.1, 458 aa), METME_RS09185 (WP_013818492.1, 436 aa), METME_RS15360 (WP_013819660.1, 428 aa)
  N(6)-dimethylallyladenosine(37) in tRNA + (sulfur carrier)-SH + AH2 + 2 S-adenosyl-L-methionine = 2-methylsulfanyl-N(6)-dimethylallyladenosine(37) in tRNA + (sulfur carrier)-H + 5'-deoxyadenosine + L-methionine + A + S-adenosyl-L-homocysteine + 2 H(+)
- TsaB, tRNA A37 threonylcarbamoyladenosine modification protein TsaB (COG1214): METME_RS10885 (WP_013818817.1, 227 aa)
- TsaC, tRNA A37 threonylcarbamoyladenosine synthetase subunit TsaC/SUA5/YrdC (COG0009; EC 2.7.7.87): METME_RS10890 (WP_013818818.1, 207 aa), METME_RS21570 (WP_238527287.1, 325 aa)
  L-threonine + hydrogencarbonate + ATP = L-threonylcarbamoyladenylate + diphosphate + H2O
- TsaD, tRNA A37 threonylcarbamoyltransferase TsaD (COG0533; EC 2.3.1.234): METME_RS03760 (WP_013817465.1, 336 aa)
  L-threonylcarbamoyladenylate + adenosine(37) in tRNA = N(6)-L-threonylcarbamoyladenosine(37) in tRNA + AMP + H(+)
- TsaE, tRNA A37 threonylcarbamoyladenosine biosynthesis protein TsaE (COG0802): METME_RS13045 (WP_013819216.1, 156 aa)
- TcdA, tRNA A37 threonylcarbamoyladenosine dehydratase (COG1179): METME_RS06625 (WP_013818001.1, 285 aa), METME_RS14325 (WP_013819463.1, 252 aa), METME_RS15945 (WP_013819776.1, 289 aa)
- TrmB, tRNA G46 N7-methylase TrmB (COG0220; EC 2.1.1.33): METME_RS02515 (WP_013817224.1, 229 aa)
  guanosine(46) in tRNA + S-adenosyl-L-methionine = N(7)-methylguanosine(46) in tRNA + S-adenosyl-L-homocysteine
- TrmD, tRNA G37 N-methylase TrmD (COG0336; EC 2.1.1.228): METME_RS19905 (WP_013820535.1, 253 aa)
  guanosine(37) in tRNA + S-adenosyl-L-methionine = N(1)-methylguanosine(37) in tRNA + S-adenosyl-L-homocysteine + H(+)
- MnmA, tRNA U34 2-thiouridine synthase MnmA/TrmU, contains the PP-loop ATPase domain (COG0482; EC 2.8.1.13): METME_RS02330 (WP_013817184.1, 347 aa), METME_RS15345 (WP_013819657.1, 364 aa)
  S-sulfanyl-L-cysteinyl-[protein] + uridine(34) in tRNA + AH2 + ATP = 2-thiouridine(34) in tRNA + L-cysteinyl-[protein] + A + AMP + diphosphate + H(+)
- MnmE, tRNA U34 5-carboxymethylaminomethyl modifying GTPase MnmE/TrmE (COG0486): METME_RS11435 (WP_013818921.1, 580 aa), METME_RS20810 (WP_013820714.1, 446 aa)
- MnmG, tRNA U34 5-carboxymethylaminomethyl modifying enzyme MnmG/GidA (COG0445): METME_RS22625 (WP_013821069.1, 622 aa)
- PcnB, tRNA nucleotidyltransferase/poly(A) polymerase (COG0617; EC 2.7.7.72): METME_RS01745 (WP_148261929.1, 447 aa), METME_RS03625 (WP_013817438.1, 412 aa)
  a tRNA precursor + 2 CTP + ATP = a tRNA with a 3' CCA end + 3 diphosphate
- QueA, S-adenosylmethionine:tRNA-ribosyltransferase-isomerase (queuine synthetase) (COG0809; EC 2.4.99.17): METME_RS09515 (WP_013818559.1, 339 aa)
  7-aminomethyl-7-carbaguanosine(34) in tRNA + S-adenosyl-L-methionine = epoxyqueuosine(34) in tRNA + adenine + L-methionine + 2 H(+)
- QueC, 7-cyano-7-deazaguanine synthase (queuosine biosynthesis) (COG0603; EC 6.3.4.20): METME_RS07530 (WP_041365215.1, 227 aa), METME_RS22470 (WP_013821037.1, 201 aa), METME_RS22540 (WP_041364821.1, 183 aa)
  7-carboxy-7-carbaguanine + NH4(+) + 2 ATP = 7-cyano-7-carbaguanine + 2 AMP + 2 diphosphate + 2 H(+)
- QueD, 6-pyruvoyl-tetrahydropterin synthase (COG0720; EC 4.1.2.50): METME_RS15990 (WP_013819785.1, 134 aa)
  7,8-dihydroneopterin 3'-triphosphate + H2O = 6-carboxy-5,6,7,8-tetrahydropterin + triphosphate + acetaldehyde + 2 H(+)
- QueE, 7-carboxy-7-deazaguanine synthase NrdG/QueE (COG0602; EC:4.3.99.3): METME_RS07525 (WP_013818178.1, 214 aa)
  6-carboxy-5,6,7,8-tetrahydropterin + H(+) = 7-carboxy-7-carbaguanine + NH4(+)
- QueFC, NADPH-dependent 7-cyano-7-deazaguanine reductase QueF, C-terminal domain (COG0780; EC 1.7.1.13): METME_RS19755 (WP_013820505.1, 129 aa)
  7-aminomethyl-7-carbaguanine + 2 NADP(+) = 7-cyano-7-carbaguanine + 2 NADPH + 3 H(+)
- QueG, Epoxyqueuosine reductase QueG (queuosine biosynthesis) (COG1600; EC 1.17.99.6): METME_RS13055 (WP_013819218.1, 358 aa), METME_RS22045 (WP_013820956.1, 445 aa)
  epoxyqueuosine(34) in tRNA + AH2 = queuosine(34) in tRNA + A + H2O
- CCA1, tRNA nucleotidyltransferase (CCA-adding enzyme) (COG1746; EC 2.7.7.72): METME_RS22530 (WP_013821050.1, 312 aa)
  a tRNA precursor + 2 CTP + ATP = a tRNA with a 3' CCA end + 3 diphosphate
- SpoU, tRNA G18 (ribose-2'-O)-methylase SpoU (COG0566; EC 2.1.1.34): METME_RS13325 (WP_013819267.1, 247 aa)
  guanosine(18) in tRNA + S-adenosyl-L-methionine = 2'-O-methylguanosine(18) in tRNA + S-adenosyl-L-homocysteine + H(+)
- TadA, tRNA(Arg) A34 adenosine deaminase TadA (COG0590; EC 3.5.4.33): METME_RS04480 (WP_013817592.1, 154 aa), METME_RS21565 (WP_013820860.1, 148 aa), METME_RS23005 (WP_013821145.1, 149 aa)
  adenosine(34) in tRNA + H2O + H(+) = inosine(34) in tRNA + NH4(+)
- RluF, tRNA(Tyr)-35 pseudouridylate synthase RluF (COG1187): METME_RS10910 (WP_081470859.1, 249 aa)
- Tgt, Queuine/archaeosine tRNA-ribosyltransferase (COG0343; EC 2.4.2.29): METME_RS03835 (WP_013817479.1, 369 aa)
  7-aminomethyl-7-carbaguanine + guanosine(34) in tRNA = 7-aminomethyl-7-carbaguanosine(34) in tRNA + guanine
- TilS, tRNA(Ile)-lysidine synthase TilS/MesJ or tRNA-C32 2-thiocytidine synthase TtcA (COG0037; EC 6.3.4.19;EC 2.8.1.-): METME_RS12340 (WP_013819089.1, 285 aa), METME_RS17070 (WP_013820001.1, 442 aa)
  cytidine(34) in tRNA(Ile2) + L-lysine + ATP = lysidine(34) in tRNA(Ile2) + AMP + diphosphate + H(+)
- Trm4, tRNA-C34 or C48 C5-methylase Trm4/Trm9 (COG0144; EC:2.1.1.229;EC 2.1.1.-): METME_RS17590 (WP_013820098.1, 431 aa)
  5-(carboxymethyl)uridine(34) in tRNA + S-adenosyl-L-methionine = 5-(2-methoxy-2-oxoethyl)uridine(34) in tRNA + S-adenosyl-L-homocysteine
- Trm7, tRNA-C32/G34 (ribose-2'-O)-methylase Trm7 (COG0293; EC 2.1.1.205): METME_RS16510 (WP_013819891.1, 205 aa)
  cytidine(32)/guanosine(34) in tRNA + 2 S-adenosyl-L-methionine = 2'-O-methylcytidine(32)/2'-O-methylguanosine(34) in tRNA + 2 S-adenosyl-L-homocysteine + 2 H(+)
- TrmA, tRNA/tmRNA/rRNA uracil-C5-methylase, TrmA/RlmC/RlmD family (COG2265; EC 2.1.1.35;EC 2.1.1.189;EC 2.1.1.190): METME_RS11995 (WP_013819022.1, 441 aa)
  uridine(54) in tRNA + S-adenosyl-L-methionine = 5-methyluridine(54) in tRNA + S-adenosyl-L-homocysteine + H(+); uridine(747) in 23S rRNA + S-adenosyl-L-methionine = 5-methyluridine(747) in 23S rRNA + S-adenosyl-L-homocysteine + H(+); uridine(1939) in 23S rRNA + S-adenosyl-L-methionine = 5-methyluridine(1939) in 23S rRNA + S-adenosyl-L-homocysteine + H(+)
- TrmJ, tRNA-C32,U32 (ribose-2'-O)-methylase TrmJ or a related methyltransferase (COG0565; EC 2.1.1.200): METME_RS19675 (WP_013820489.1, 239 aa)
  (1) cytidine(32) in tRNA + S-adenosyl-L-methionine = 2'-O-methylcytidine(32) in tRNA + S-adenosyl-L-homocysteine + H(+). (2) uridine(32) in tRNA + S-adenosyl-L-methionine = 2'-O-methyluridine(32) in tRNA + S-adenosyl-L-homocysteine + H(+)
- CmoB, tRNA-U34 carboxymethyltransferase CmoB (COG0500; EC 2.5.1.-): METME_RS16250 (WP_013819840.1, 216 aa), METME_RS19365 (WP_013820430.1, 224 aa)
- CmoM, tRNA-U34 5-carboxymethoxyuridine methylase CmoM (COG2227; EC:2.1.1.-): METME_RS02010 (WP_013817121.1, 326 aa), METME_RS05525 (WP_013817793.1, 208 aa), METME_RS05870 (WP_013817858.1, 309 aa), METME_RS05880 (WP_013817861.1, 328 aa), METME_RS08335 (WP_013818331.1, 200 aa), METME_RS10335 (WP_013818706.1, 214 aa), METME_RS14885 (WP_013819572.1, 235 aa), METME_RS18295 (WP_013820230.1, 232 aa), METME_RS18310 (WP_013820233.1, 330 aa), METME_RS20045 (WP_013820562.1, 304 aa), METME_RS22940 (WP_013821131.1, 195 aa), METME_RS23675 (WP_013820805.1, 243 aa), METME_RS24065 (WP_013819867.1, 201 aa)
- TapT, tRNA-U47 aminocarboxypropyltransferase TapT (COG1187; EC:2.5.1.25): METME_RS10910 (WP_081470859.1, 249 aa)
  a uridine in tRNA + S-adenosyl-L-methionine = a 3-[(3S)-3-amino-3-carboxypropyl]uridine in tRNA + S-methyl-5'-thioadenosine + H(+)
- TrmL, tRNA(Leu) C34 or U34 (ribose-2'-O)-methylase TrmL, contains SPOUT domain (COG0219; EC 2.1.1.207): METME_RS03925 (WP_013817494.1, 156 aa)
  (1) cytidine(34) in tRNA + S-adenosyl-L-methionine = 2'-O-methylcytidine(34) in tRNA + S-adenosyl-L-homocysteine + H(+). (2) 5-carboxymethylaminomethyluridine(34) in tRNA(Leu) + S-adenosyl-L-methionine = 5-carboxymethylaminomethyl-2'-O-methyluridine(34) in tRNA(Leu) + S-adenosyl-L-homocysteine + H(+)
- TrmR, tRNA 5-hydroxyU34 O-methylase TrmR/YrrM (COG4122; EC 2.1.1.-): METME_RS06070 (WP_013817899.1, 258 aa), METME_RS12675 (WP_013819145.1, 220 aa)
- Trm14, tRNA-G6 N2-methylase Trm14 (COG0116; EC 2.1.1.256): METME_RS20640 (WP_013820679.1, 731 aa)
  guanosine(6) in tRNA + S-adenosyl-L-methionine = N(2)-methylguanosine(6) in tRNA + S-adenosyl-L-homocysteine + H(+)
- TruA, tRNA-U38,U39,U40 pseudouridine synthase TruA (COG0101; EC 5.4.99.12): METME_RS11985 (WP_041365491.1, 267 aa)
  uridine(38/39/40) in tRNA = pseudouridine(38/39/40) in tRNA
- TruB, tRNA-U55 pseudouridine synthase TruB (COG0130; EC 5.4.99.25): METME_RS06495 (WP_013817976.1, 303 aa)
  uridine(55) in tRNA = pseudouridine(55) in tRNA
- TruD, tRNA(Glu) U13 pseudouridine synthase TruD (COG0585; EC 5.4.99.27): METME_RS17125 (WP_013820012.1, 343 aa)
  uridine(13) in tRNA = pseudouridine(13) in tRNA
- Tyw1, Wyosine [tRNA(Phe)-imidazoG37] synthetase (COG0731; EC 4.1.3.44): METME_RS03330 (WP_013817380.1, 282 aa)
  N(1)-methylguanosine(37) in tRNA(Phe) + pyruvate + S-adenosyl-L-methionine = 4-demethylwyosine(37) in tRNA(Phe) + 5'-deoxyadenosine + L-methionine + CO2 + H2O
Not found in this genome: MiaE (COG4445), Bud32 (COG3642), Pcc1 (COG2892), Trm11 (COG1041), MnmC (COG4121), Cgi121 (COG1617), Gcd14 (COG2519), Pus10 (COG1258), SEN2 (COG1676), SelU (COG2603), Tan1 (COG1818), Thg1 (COG4021), TiaS (COG1571), TmcA (COG1444), TmcAL (COG1323), Trl1 (COG5324), Trm5 (COG2520), TrmFO (COG1206), Dcm (COG0270), TrmK (COG2384), TrmN6 (COG4123), TrmO (COG1720), TrmY (COG1901), Trm1 (COG1867), Trm10 (COG2419), Tyw3 (COG1590),  (COG2117)

Pathway or system: tRNA modification.
